FMN biosynthesis in Lysinibacillus sphaericus

Class: Cofactor biosynthesis. Proteins placed by automatic annotation (unreviewed entries).

Sub-pathway: FMN from riboflavin (ATP route)
Step 1 of 1: riboflavin kinase (EC 2.7.1.26); FAD synthase (EC 2.7.7.2). Genes: ribF (FC756_04940, A0A4U2ZD83)
  riboflavin + ATP = FMN + ADP + H(+) [RHEA:14357]
  FMN + ATP + H(+) = FAD + diphosphate [RHEA:17237]
